A KEGG organism pathway
Organism: Thiorhodovibrio winogradskyi (Prokaryotes > Bacteria > other Gammaproteobacteria > Thiorhodovibrio)
Genes are placed on KEGG's reference pathway by orthology. The organism may not use every step.

## Reactions
  L-Methionine => S-Adenosyl-L-methionine. Orthophosphate + Diphosphate + S-Adenosyl-L-methionine <=> ATP + L-Methionine + H2O (R00177, EC 2.5.1.6). Catalysed by S-adenosylmethionine synthetase: metK (Thiowin_04050).
  cis-beta-D-Glucosyl-2-hydroxycinnamate => cis-2-Hydroxycinnamate. cis-beta-D-Glucosyl-2-hydroxycinnamate + H2O <=> cis-2-Hydroxycinnamate + D-Glucose (R04998, EC 3.2.1.21). Catalysed by beta-glucosidase: bglA_1 (Thiowin_01003).
  3-Dehydroshikimate => 3,5-Dehydroshikimate. 3-Dehydroshikimate + NADP+ <=> 3,5-Dehydroshikimate + NADPH + H+ (R12885, EC 1.1.1.25). Catalysed by shikimate dehydrogenase: aroE (Thiowin_03787).

The pathway described above: Biosynthesis of various plant secondary metabolites - Thiorhodovibrio winogradskyi
KEGG pathway twg00999
Class: Metabolism > Biosynthesis of other secondary metabolites
